Organism: Spirodela polyrhiza
Source: MapMan bin assignment (MapMan store resource 545)

Genes assigned to this bin (2):
- spipo23g0043100
- spipo3g0031600

MapMan bin: Protein homeostasis > ubiquitin-proteasome system > ubiquitin-fold protein conjugation > Cullin-based ubiquitylation complexes > SKP1-CUL1-FBX (SCF) E3 ubiquitin ligase complexes > F-BOX substrate adaptor activities > substrate adaptor (RAE-like)
Identifier: 19.2.2.8.1.4.4
Parent bin: Protein homeostasis > ubiquitin-proteasome system > ubiquitin-fold protein conjugation > Cullin-based ubiquitylation complexes > SKP1-CUL1-FBX (SCF) E3 ubiquitin ligase complexes > F-BOX substrate adaptor activities
